# Fatty acid biosynthesis - Limosilactobacillus gastricus
KEGG pathway lgas00061
Organism: Limosilactobacillus gastricus (Prokaryotes > Bacteria > Bacilli > Limosilactobacillus)
Derived from the reference map by orthology, which does not show that the pathway is active here.
Class: Metabolism > Lipid metabolism

## Fatty acid biosynthesis, elongation (module M00083, complete in this genome)
Step 1: Acetyl-[acyl-carrier protein] + Malonyl-[acyl-carrier protein] => Acetoacetyl-[acp]. Acetyl-[acyl-carrier protein] + Malonyl-[acyl-carrier protein] <=> Acetoacetyl-[acp] + CO2 + Acyl-carrier protein (R04355, EC 2.3.1.179). Catalysed by 3-oxoacyl-[acyl-carrier-protein] synthase II: fabF (LG045_01460).
Step 2: Acetoacetyl-[acp] <=> (3R)-3-Hydroxybutanoyl-[acyl-carrier protein]. (3R)-3-Hydroxybutanoyl-[acyl-carrier protein] + NADP+ <=> Acetoacetyl-[acp] + NADPH + H+ (R04533, EC 1.1.1.100). Catalysed by 3-oxoacyl-[acyl-carrier protein] reductase: fabG (LG045_01455), LG045_03935.
Step 3: (3R)-3-Hydroxybutanoyl-[acyl-carrier protein] <=> But-2-enoyl-[acyl-carrier protein]. (3R)-3-Hydroxybutanoyl-[acyl-carrier protein] <=> But-2-enoyl-[acyl-carrier protein] + H2O (R04428, EC 4.2.1.59). Catalysed by 3-hydroxyacyl-[acyl-carrier-protein] dehydratase: fabZ (LG045_01430), fabZ (LG045_01470).
Step 4: But-2-enoyl-[acyl-carrier protein] <=> Butyryl-[acp]. Butyryl-[acp] + NAD+ <=> But-2-enoyl-[acyl-carrier protein] + NADH + H+ (R04429, EC 1.3.1.9). Catalysed by enoyl-[acyl-carrier protein] reductase I: fabI (LG045_01490). Alternatively: Butyryl-[acp] + NADP+ <=> But-2-enoyl-[acyl-carrier protein] + NADPH + H+ (R04430, EC 1.3.1.10). Catalysed by enoyl-[acyl-carrier protein] reductase I: fabI.
Step 5: Butyryl-[acp] + Malonyl-[acyl-carrier protein] => 3-Oxohexanoyl-[acp]. Butyryl-[acp] + Malonyl-[acyl-carrier protein] <=> 3-Oxohexanoyl-[acp] + CO2 + Acyl-carrier protein (R04952, EC 2.3.1.179). Catalysed by 3-oxoacyl-[acyl-carrier-protein] synthase II: fabF.
Step 6: 3-Oxohexanoyl-[acp] <=> (3R)-3-Hydroxyhexanoyl-[acyl-carrier protein]. (3R)-3-Hydroxyhexanoyl-[acyl-carrier protein] + NADP+ <=> 3-Oxohexanoyl-[acp] + NADPH + H+ (R04953, EC 1.1.1.100). Catalysed by 3-oxoacyl-[acyl-carrier protein] reductase: fabG, LG045_03935.
Step 7: (3R)-3-Hydroxyhexanoyl-[acyl-carrier protein] <=> trans-Hex-2-enoyl-[acp]. (3R)-3-Hydroxyhexanoyl-[acyl-carrier protein] <=> trans-Hex-2-enoyl-[acp] + H2O (R04954, EC 4.2.1.59). Catalysed by 3-hydroxyacyl-[acyl-carrier-protein] dehydratase: fabZ.
Step 8: trans-Hex-2-enoyl-[acp] <=> Hexanoyl-[acp]. Hexanoyl-[acp] + NAD+ <=> trans-Hex-2-enoyl-[acp] + NADH + H+ (R04955, EC 1.3.1.9). Catalysed by enoyl-[acyl-carrier protein] reductase I: fabI. Alternatively: Hexanoyl-[acp] + NADP+ <=> trans-Hex-2-enoyl-[acp] + NADPH + H+ (R04956, EC 1.3.1.10). Catalysed by enoyl-[acyl-carrier protein] reductase I: fabI.
Step 9: Hexanoyl-[acp] + Malonyl-[acyl-carrier protein] => 3-Oxooctanoyl-[acp]. Hexanoyl-[acp] + Malonyl-[acyl-carrier protein] <=> 3-Oxooctanoyl-[acp] + CO2 + Acyl-carrier protein (R04957, EC 2.3.1.179). Catalysed by 3-oxoacyl-[acyl-carrier-protein] synthase II: fabF.
Step 10: 3-Oxooctanoyl-[acp] <=> (3R)-3-Hydroxyoctanoyl-[acyl-carrier protein]. (3R)-3-Hydroxyoctanoyl-[acyl-carrier protein] + NADP+ <=> 3-Oxooctanoyl-[acp] + NADPH + H+ (R04536, EC 1.1.1.100). Catalysed by 3-oxoacyl-[acyl-carrier protein] reductase: fabG, LG045_03935.
Step 11: (3R)-3-Hydroxyoctanoyl-[acyl-carrier protein] <=> trans-Oct-2-enoyl-[acp]. (3R)-3-Hydroxyoctanoyl-[acyl-carrier protein] <=> trans-Oct-2-enoyl-[acp] + H2O (R04537, EC 4.2.1.59). Catalysed by 3-hydroxyacyl-[acyl-carrier-protein] dehydratase: fabZ.
Step 12: trans-Oct-2-enoyl-[acp] <=> Octanoyl-[acp]. Octanoyl-[acp] + NAD+ <=> trans-Oct-2-enoyl-[acp] + NADH + H+ (R04958, EC 1.3.1.9). Catalysed by enoyl-[acyl-carrier protein] reductase I: fabI. Alternatively: Octanoyl-[acp] + NADP+ <=> trans-Oct-2-enoyl-[acp] + NADPH + H+ (R04959, EC 1.3.1.10). Catalysed by enoyl-[acyl-carrier protein] reductase I: fabI.
Step 13: Octanoyl-[acp] + Malonyl-[acyl-carrier protein] => 3-Oxodecanoyl-[acp]. Octanoyl-[acp] + Malonyl-[acyl-carrier protein] <=> 3-Oxodecanoyl-[acp] + CO2 + Acyl-carrier protein (R04960, EC 2.3.1.179). Catalysed by 3-oxoacyl-[acyl-carrier-protein] synthase II: fabF.
Step 14: 3-Oxodecanoyl-[acp] <=> (3R)-3-Hydroxydecanoyl-[acyl-carrier protein]. (3R)-3-Hydroxydecanoyl-[acyl-carrier protein] + NADP+ <=> 3-Oxodecanoyl-[acp] + NADPH (R04534, EC 1.1.1.100). Catalysed by 3-oxoacyl-[acyl-carrier protein] reductase: fabG, LG045_03935.
Step 15: (3R)-3-Hydroxydecanoyl-[acyl-carrier protein] <=> trans-Dec-2-enoyl-[acp]. (3R)-3-Hydroxydecanoyl-[acyl-carrier protein] <=> trans-Dec-2-enoyl-[acp] + H2O (R04535, EC 4.2.1.59). Catalysed by 3-hydroxyacyl-[acyl-carrier-protein] dehydratase: fabZ.
Step 16: trans-Dec-2-enoyl-[acp] <=> Decanoyl-[acp]. Decanoyl-[acp] + NAD+ <=> trans-Dec-2-enoyl-[acp] + NADH + H+ (R04961, EC 1.3.1.9). Catalysed by enoyl-[acyl-carrier protein] reductase I: fabI. Alternatively: Decanoyl-[acp] + NADP+ <=> trans-Dec-2-enoyl-[acp] + NADPH + H+ (R04962, EC 1.3.1.10). Catalysed by enoyl-[acyl-carrier protein] reductase I: fabI.
Step 17: Decanoyl-[acp] + Malonyl-[acyl-carrier protein] => 3-Oxododecanoyl-[acp]. Decanoyl-[acp] + Malonyl-[acyl-carrier protein] <=> 3-Oxododecanoyl-[acp] + CO2 + Acyl-carrier protein (R04963, EC 2.3.1.179). Catalysed by 3-oxoacyl-[acyl-carrier-protein] synthase II: fabF.
Step 18: 3-Oxododecanoyl-[acp] <=> (3R)-3-Hydroxydodecanoyl-[acyl-carrier protein]. (3R)-3-Hydroxydodecanoyl-[acyl-carrier protein] + NADP+ <=> 3-Oxododecanoyl-[acp] + NADPH + H+ (R04964, EC 1.1.1.100). Catalysed by 3-oxoacyl-[acyl-carrier protein] reductase: fabG, LG045_03935.
Step 19: (3R)-3-Hydroxydodecanoyl-[acyl-carrier protein] <=> trans-Dodec-2-enoyl-[acp]. (3R)-3-Hydroxydodecanoyl-[acyl-carrier protein] <=> trans-Dodec-2-enoyl-[acp] + H2O (R04965, EC 4.2.1.59). Catalysed by 3-hydroxyacyl-[acyl-carrier-protein] dehydratase: fabZ.
Step 20: trans-Dodec-2-enoyl-[acp] <=> Dodecanoyl-[acyl-carrier protein]. Dodecanoyl-[acyl-carrier protein] + NAD+ <=> trans-Dodec-2-enoyl-[acp] + NADH + H+ (R04724, EC 1.3.1.9). Catalysed by enoyl-[acyl-carrier protein] reductase I: fabI. Alternatively: Dodecanoyl-[acyl-carrier protein] + NADP+ <=> trans-Dodec-2-enoyl-[acp] + NADPH + H+ (R04725, EC 1.3.1.10). Catalysed by enoyl-[acyl-carrier protein] reductase I: fabI.
Step 21: Dodecanoyl-[acyl-carrier protein] + Malonyl-[acyl-carrier protein] => 3-Oxotetradecanoyl-[acp]. Dodecanoyl-[acyl-carrier protein] + Malonyl-[acyl-carrier protein] <=> 3-Oxotetradecanoyl-[acp] + CO2 + Acyl-carrier protein (R04726, EC 2.3.1.179). Catalysed by 3-oxoacyl-[acyl-carrier-protein] synthase II: fabF.
Step 22: 3-Oxotetradecanoyl-[acp] <=> (3R)-3-Hydroxytetradecanoyl-[acyl-carrier protein]. (3R)-3-Hydroxytetradecanoyl-[acyl-carrier protein] + NADP+ <=> 3-Oxotetradecanoyl-[acp] + NADPH + H+ (R04566, EC 1.1.1.100). Catalysed by 3-oxoacyl-[acyl-carrier protein] reductase: fabG, LG045_03935.
Step 23: (3R)-3-Hydroxytetradecanoyl-[acyl-carrier protein] <=> trans-Tetradec-2-enoyl-[acp]. (3R)-3-Hydroxytetradecanoyl-[acyl-carrier protein] <=> trans-Tetradec-2-enoyl-[acp] + H2O (R04568, EC 4.2.1.59). Catalysed by 3-hydroxyacyl-[acyl-carrier-protein] dehydratase: fabZ.
Step 24: trans-Tetradec-2-enoyl-[acp] <=> Tetradecanoyl-[acp]. Tetradecanoyl-[acp] + NAD+ <=> trans-Tetradec-2-enoyl-[acp] + NADH + H+ (R04966, EC 1.3.1.9). Catalysed by enoyl-[acyl-carrier protein] reductase I: fabI. Alternatively: Tetradecanoyl-[acp] + NADP+ <=> trans-Tetradec-2-enoyl-[acp] + NADPH + H+ (R04967, EC 1.3.1.10). Catalysed by enoyl-[acyl-carrier protein] reductase I: fabI.
Step 25: Tetradecanoyl-[acp] + Malonyl-[acyl-carrier protein] => 3-Oxohexadecanoyl-[acp]. Tetradecanoyl-[acp] + Malonyl-[acyl-carrier protein] <=> 3-Oxohexadecanoyl-[acp] + CO2 + Acyl-carrier protein (R04968, EC 2.3.1.179). Catalysed by 3-oxoacyl-[acyl-carrier-protein] synthase II: fabF.
Step 26: 3-Oxohexadecanoyl-[acp] <=> (3R)-3-Hydroxypalmitoyl-[acyl-carrier protein]. (3R)-3-Hydroxypalmitoyl-[acyl-carrier protein] + NADP+ <=> 3-Oxohexadecanoyl-[acp] + NADPH + H+ (R04543, EC 1.1.1.100). Catalysed by 3-oxoacyl-[acyl-carrier protein] reductase: fabG, LG045_03935.
Step 27: (3R)-3-Hydroxypalmitoyl-[acyl-carrier protein] <=> trans-Hexadec-2-enoyl-[acp]. (3R)-3-Hydroxypalmitoyl-[acyl-carrier protein] <=> trans-Hexadec-2-enoyl-[acp] + H2O (R04544, EC 4.2.1.59). Catalysed by 3-hydroxyacyl-[acyl-carrier-protein] dehydratase: fabZ.
Step 28: trans-Hexadec-2-enoyl-[acp] <=> Hexadecanoyl-[acp]. Hexadecanoyl-[acp] + NAD+ <=> trans-Hexadec-2-enoyl-[acp] + NADH + H+ (R04969, EC 1.3.1.9). Catalysed by enoyl-[acyl-carrier protein] reductase I: fabI. Alternatively: Hexadecanoyl-[acp] + NADP+ <=> trans-Hexadec-2-enoyl-[acp] + NADPH + H+ (R04970, EC 1.3.1.10). Catalysed by enoyl-[acyl-carrier protein] reductase I: fabI.

## Fatty acid biosynthesis, initiation (module M00082, complete in this genome)
Step 1: Acetyl-CoA <=> Malonyl-CoA. ATP + Acetyl-CoA + HCO3- <=> ADP + Orthophosphate + Malonyl-CoA (R00742, EC 6.4.1.2). Catalysed by acetyl-CoA carboxylase, biotin carboxylase subunit: accC (LG045_01475), LG045_03855; acetyl-CoA carboxylase carboxyl transferase subunit alpha: LG045_01485; acetyl-CoA carboxylase carboxyl transferase subunit beta: LG045_01480; acetyl-CoA carboxylase biotin carboxyl carrier protein: accB (LG045_01465), LG045_03850.
Step 2: Malonyl-CoA => Malonyl-[acyl-carrier protein]. Malonyl-CoA + Acyl-carrier protein <=> CoA + Malonyl-[acyl-carrier protein] (R01626, EC 2.3.1.39). Catalysed by [acyl-carrier-protein] S-malonyltransferase: LG045_01450.
Step 3: From the substrate of step 1: Acetyl-CoA => Acetyl-[acyl-carrier protein]. Reaction R01624. No gene is listed for this step.
Step 4: Acetyl-[acyl-carrier protein] + Malonyl-[acyl-carrier protein] => Acetoacetyl-[acp]. Reaction R04355 (fabF), as in step 1 of module M00083.
- Alternative to steps 3-4: Acetyl-CoA + Malonyl-[acyl-carrier protein] => Acetoacetyl-[acp]. Acetyl-CoA + Malonyl-[acyl-carrier protein] <=> Acetoacetyl-[acp] + CoA + CO2 (R10707, EC 2.3.1.180). Catalysed by 3-oxoacyl-[acyl-carrier-protein] synthase III: fabH (LG045_01440).

## Further reactions
- Acyl-[acyl-carrier protein] + Malonyl-[acyl-carrier protein] => 3-Oxoacyl-[acyl-carrier protein]. Acyl-[acyl-carrier protein] + Malonyl-[acyl-carrier protein] <=> 3-Oxoacyl-[acyl-carrier protein] + CO2 + Acyl-carrier protein (R02768, EC 2.3.1.179). Catalysed by 3-oxoacyl-[acyl-carrier-protein] synthase II: fabF.
- 3-Oxoacyl-[acyl-carrier protein] <=> (3R)-3-Hydroxyacyl-[acyl-carrier protein]. (3R)-3-Hydroxyacyl-[acyl-carrier protein] + NADP+ <=> 3-Oxoacyl-[acyl-carrier protein] + NADPH + H+ (R02767, EC 1.1.1.100). Catalysed by 3-oxoacyl-[acyl-carrier protein] reductase: fabG, LG045_03935.
- (3R)-3-Hydroxyacyl-[acyl-carrier protein] <=> trans-2,3-Dehydroacyl-[acyl-carrier protein]. (3R)-3-Hydroxyacyl-[acyl-carrier protein] <=> trans-2,3-Dehydroacyl-[acyl-carrier protein] + H2O (R10208, EC 4.2.1.59). Catalysed by 3-hydroxyacyl-[acyl-carrier-protein] dehydratase: fabZ.
- trans-2,3-Dehydroacyl-[acyl-carrier protein] <=> Acyl-[acyl-carrier protein]. Acyl-[acyl-carrier protein] + NAD+ <=> trans-2,3-Dehydroacyl-[acyl-carrier protein] + NADH + H+ (R01403, EC 1.3.1.9). Catalysed by enoyl-[acyl-carrier protein] reductase I: fabI.
- trans-2,3-Dehydroacyl-[acyl-carrier protein] <=> Acyl-[acyl-carrier protein]. Acyl-[acyl-carrier protein] + NADP+ <=> trans-2,3-Dehydroacyl-[acyl-carrier protein] + NADPH + H+ (R01404, EC 1.3.1.10). Catalysed by enoyl-[acyl-carrier protein] reductase I: fabI.
- Hexadecanoyl-[acp] + Malonyl-[acyl-carrier protein] => 3-Oxostearoyl-[acp]. Hexadecanoyl-[acp] + Malonyl-[acyl-carrier protein] <=> 3-Oxostearoyl-[acp] + Acyl-carrier protein + CO2 (R07762, EC 2.3.1.179). Catalysed by 3-oxoacyl-[acyl-carrier-protein] synthase II: fabF.
- 3-Oxostearoyl-[acp] <=> (3R)-3-Hydroxyoctadecanoyl-[acyl-carrier protein]. 3-Oxostearoyl-[acp] + NADPH + H+ <=> (3R)-3-Hydroxyoctadecanoyl-[acyl-carrier protein] + NADP+ (R07763, EC 1.1.1.100). Catalysed by 3-oxoacyl-[acyl-carrier protein] reductase: fabG, LG045_03935.
- (3R)-3-Hydroxyoctadecanoyl-[acyl-carrier protein] <=> (2E)-Octadecenoyl-[acp]. (3R)-3-Hydroxyoctadecanoyl-[acyl-carrier protein] <=> (2E)-Octadecenoyl-[acp] + H2O (R07764, EC 2.3.1.-, 4.2.1.-). Catalysed by 3-hydroxyacyl-[acyl-carrier-protein] dehydratase: fabZ.
- (2E)-Octadecenoyl-[acp] <=> Octadecanoyl-[acyl-carrier protein]. (2E)-Octadecenoyl-[acp] + NADH + H+ <=> Octadecanoyl-[acyl-carrier protein] + NAD+ (R07765, EC 1.3.1.9). Catalysed by enoyl-[acyl-carrier protein] reductase I: fabI.

## Other genes on the map
- LG045_01445: acyl carrier protein [K02078]
- acpP (LG045_05510): acyl carrier protein [K02078]

## Modules complete in this genome
- Fatty acid biosynthesis, initiation (M00082)
- Fatty acid biosynthesis, elongation (M00083)
